Organism: Marinimicrobium koreense. Proteins placed by automatic annotation (unreviewed entries).

Member: glucosamine-1-phosphate N-acetyltransferase (EC 2.3.1.157); UDP-N-acetylglucosamine diphosphorylase (EC 2.7.7.23). Genes: glmU (EDC38_2456, A0A3N1P2I8)
  alpha-D-glucosamine 1-phosphate + acetyl-CoA = N-acetyl-alpha-D-glucosamine 1-phosphate + CoA + H(+) [RHEA:13725]
  N-acetyl-alpha-D-glucosamine 1-phosphate + UTP + H(+) = UDP-N-acetyl-alpha-D-glucosamine + diphosphate [RHEA:13509]
Member: UDP-3-O-(3-hydroxymyristoyl)glucosamine N-acyltransferase (EC 2.3.1.191). Genes: lpxD (EDC38_1180, A0A3N1NWN9)
  a UDP-3-O-[(3R)-3-hydroxyacyl]-alpha-D-glucosamine + a (3R)-hydroxyacyl-[ACP] = a UDP-2-N,3-O-bis[(3R)-3-hydroxyacyl]-alpha-D-glucosamine + holo-[ACP] + H(+) [RHEA:53836]
Member: lipid-A-disaccharide synthase (EC 2.4.1.182). Genes: lpxB (EDC38_1177, A0A3N1P1I5)
  a lipid X + a UDP-2-N,3-O-bis[(3R)-3-hydroxyacyl]-alpha-D-glucosamine = a lipid A disaccharide + UDP + H(+) [RHEA:67828]

Pathway: LPS lipid A biosynthesis (bacterial outer membrane biogenesis) in Marinimicrobium koreense.
